EMBL GEMs Rhodoferax antarcticus DSM 24876: Glycerophospholipid metabolism (part 2 of 2)
Organism: Rhodoferax antarcticus DSM 24876
189 reactions and 20 genes.
The model file names no subsystems; reactions are grouped by the subsystem or pathway that their identifiers have in BiGG, VMH, KEGG or MetaCyc, so a group may be only a fragment of its pathway.

99. 2-acyl-glycerophospho-glycerol acyltransferase (n-C18:0)
   2-Acyl-sn-glycero-3-phosphoglycerol (n-C18:0) + ATP + Octadecanoate (n-C18:0) -> AMP + Phosphatidylglycerol (dioctadecanoyl, n-C18:0) + Diphosphate  (cytosol)

100. Lysophospholipase L2 (2-acylglycerophosphotidate, n-C18:1)
   2-octadec-11-enoyl-sn-glycerol 3-phosphate + H2O -> Glycerol 3-phosphate + 2 H+ + Octadecenoate (n-C18:1)  (cytosol)

101. 2-acyl-glycerophospho-ethanolamine acyltransferase (n-C18:1)
   2-Acyl-sn-glycero-3-phosphoethanolamine (n-C18:1) + ATP + Octadecenoate (n-C18:1) -> AMP + Phosphatidylethanolamine (dioctadec-11-enoyl, n-C18:1) + Diphosphate  (cytosol)

102. 2-acyl-glycerophospho-glycerol acyltransferase (n-C18:1)
   2-Acyl-sn-glycero-3-phosphoglycerol (n-C18:1) + ATP + Octadecenoate (n-C18:1) -> AMP + Phosphatidylglycerol (dioctadec-11-enoyl, n-C18:1) + Diphosphate  (cytosol)

103. Lysophospholipase L2 (2-acylglycerophosphoglycerol, n-C12:0)
   2-Acyl-sn-glycero-3-phosphoglycerol (n-C12:0) + H2O -> Dodecanoate (n-C12:0) + Glycerophosphoglycerol + H+  (cytosol)

104. Glycerophosphodiester phosphodiesterase (Glycerophosphoglycerol), EC 3.1.4.46
   Glycerophosphoglycerol + H2O -> Glycerol + Glycerol 3-phosphate + H+  (cytosol)
   Genes: WP_075586389.1

105. Lysophospholipase L2 (2-acylglycerophosphoglycerol, n-C14:1)
   2-Acyl-sn-glycero-3-phosphoglycerol (n-C14:1) + H2O -> Glycerophosphoglycerol + H+ + Tetradecenoate (n-C14:1)  (cytosol)

106. Phosphatidylglycerol phosphate phosphatase (periplasm, n-C14:0), EC 3.1.3.27
   H2O + Phosphatidylglycerophosphate (didodecanoyl, n-C12:0) -> Phosphatidylglycerol (didodecanoyl, n-C12:0) + Phosphate  (periplasm)
   Genes: WP_075586152.1

107. Cardiolipin synthase (periplasmic, n-C12:0)
   2 Phosphatidylglycerol (didodecanoyl, n-C12:0) <-> Cardiolipin (tetradodecanoyl, n-C12:0) + Glycerol  (periplasm)
   Genes: WP_075587796.1 or WP_075588103.1 or WP_083633964.1

108. Cardiolipin hydrolase (periplasm, n-C12:0)
   Cardiolipin (tetradodecanoyl, n-C12:0) + H2O -> H+ + 1,2-didodecanoyl-sn-glycerol 3-phosphate + Phosphatidylglycerol (didodecanoyl, n-C12:0)  (periplasm)

109. Phospholipase A1 (phosphatidate, n-C12:0) (periplasm), EC 3.1.1.32
   H2O + 1,2-didodecanoyl-sn-glycerol 3-phosphate -> 2-dodecanoyl-sn-glycerol 3-phosphate + Dodecanoate (n-C12:0)  (periplasm)
   Genes: WP_075586154.1

110. Phospholipase A2 (phosphatidate, n-C12:0) (periplasm), EC 3.1.1.4
   H2O + 1,2-didodecanoyl-sn-glycerol 3-phosphate -> 1-dodecanoyl-sn-glycerol 3-phosphate + Dodecanoate (n-C12:0) + H+  (periplasm)
   Genes: WP_075586154.1

111. Lysophospholipase L1 (2-acylglycerophosphotidate, n-C12:0) (periplasm), EC 3.1.1.5
   1-dodecanoyl-sn-glycerol 3-phosphate + H2O -> Dodecanoate (n-C12:0) + Glycerol 3-phosphate + H+  (periplasm)
   Genes: WP_075587527.1

112. Phospholipase A1 (phosphatidylglycerol, n-C12:0) (periplasm)
   H2O + Phosphatidylglycerol (didodecanoyl, n-C12:0) -> 2-Acyl-sn-glycero-3-phosphoglycerol (n-C12:0) + Dodecanoate (n-C12:0) + H+  (periplasm)
   Genes: WP_075586154.1

113. Phospholipase A2 (phosphatidylglycerol, n-C12:0) (periplasm)
   H2O + Phosphatidylglycerol (didodecanoyl, n-C12:0) -> 1-Acyl-sn-glycero-3-phosphoglycerol (n-C12:0) + Dodecanoate (n-C12:0) + H+  (periplasm)
   Genes: WP_075586154.1

114. Lysophospholipase L1 (2-acylglycerophosphoglycerol, n-C12:0) (periplasm)
   1-Acyl-sn-glycero-3-phosphoglycerol (n-C12:0) + H2O -> Dodecanoate (n-C12:0) + Glycerophosphoglycerol + H+  (periplasm)
   Genes: WP_075587527.1

115. Cardiolipin synthase (periplasmic, n-C14:0)
   2 Phosphatidylglycerol (ditetradecanoyl, n-C14:0) <-> Cardiolipin (tetratetradecanoyl, n-C14:0) + Glycerol  (periplasm)
   Genes: WP_075587796.1 or WP_075588103.1 or WP_083633964.1

116. Cardiolipin hydrolase (periplasm, n-C14:0)
   Cardiolipin (tetratetradecanoyl, n-C14:0) + H2O -> H+ + 1,2-ditetradecanoyl-sn-glycerol 3-phosphate + Phosphatidylglycerol (ditetradecanoyl, n-C14:0)  (periplasm)

117. Phospholipase A1 (phosphatidate, n-C14:0) (periplasm), EC 3.1.1.32
   H2O + 1,2-ditetradecanoyl-sn-glycerol 3-phosphate -> 2-tetradecanoyl-sn-glycerol 3-phosphate + Tetradecanoate (n-C14:0)  (periplasm)
   Genes: WP_075586154.1

118. Phospholipase A2 (phosphatidate, n-C14:0) (periplasm), EC 3.1.1.4
   H2O + 1,2-ditetradecanoyl-sn-glycerol 3-phosphate -> 1-tetradecanoyl-sn-glycerol 3-phosphate + H+ + Tetradecanoate (n-C14:0)  (periplasm)
   Genes: WP_075586154.1

119. Lysophospholipase L1 (2-acylglycerophosphotidate, n-C14:0) (periplasm), EC 3.1.1.5
   1-tetradecanoyl-sn-glycerol 3-phosphate + H2O -> Glycerol 3-phosphate + H+ + Tetradecanoate (n-C14:0)  (periplasm)
   Genes: WP_075587527.1

120. Phospholipase A1 (phosphatidylglycerol, n-C14:0) (periplasm)
   H2O + Phosphatidylglycerol (ditetradecanoyl, n-C14:0) -> 2-Acyl-sn-glycero-3-phosphoglycerol (n-C14:0) + H+ + Tetradecanoate (n-C14:0)  (periplasm)
   Genes: WP_075586154.1

121. Phospholipase A2 (phosphatidylglycerol, n-C14:0) (periplasm)
   H2O + Phosphatidylglycerol (ditetradecanoyl, n-C14:0) -> 1-Acyl-sn-glycero-3-phosphoglycerol (n-C14:0) + H+ + Tetradecanoate (n-C14:0)  (periplasm)
   Genes: WP_075586154.1

122. Lysophospholipase L1 (2-acylglycerophosphoglycerol, n-C14:0) (periplasm)
   1-Acyl-sn-glycero-3-phosphoglycerol (n-C14:0) + H2O -> Glycerophosphoglycerol + H+ + Tetradecanoate (n-C14:0)  (periplasm)
   Genes: WP_075587527.1

123. Cardiolipin synthase (periplasmic, n-C14:1)
   2 Phosphatidylglycerol (ditetradec-7-enoyl, n-C14:1) <-> Cardiolipin (tetratetradec-7-enoyl, n-C14:1) + Glycerol  (periplasm)
   Genes: WP_075587796.1 or WP_075588103.1 or WP_083633964.1

124. Cardiolipin hydrolase (periplasm, n-C14:1)
   Cardiolipin (tetratetradec-7-enoyl, n-C14:1) + H2O -> H+ + 1,2-ditetradec-7-enoyl-sn-glycerol 3-phosphate + Phosphatidylglycerol (ditetradec-7-enoyl, n-C14:1)  (periplasm)

125. Phospholipase A1 (phosphatidate, n-C14:1) (periplasm), EC 3.1.1.32
   H2O + 1,2-ditetradec-7-enoyl-sn-glycerol 3-phosphate -> 2-tetradec-7-enoyl-sn-glycerol 3-phosphate + Tetradecenoate (n-C14:1)  (periplasm)
   Genes: WP_075586154.1

126. Phospholipase A2 (phosphatidate, n-C14:1) (periplasm), EC 3.1.1.4
   H2O + 1,2-ditetradec-7-enoyl-sn-glycerol 3-phosphate -> 1-tetradec-7-enoyl-sn-glycerol 3-phosphate + H+ + Tetradecenoate (n-C14:1)  (periplasm)
   Genes: WP_075586154.1

127. Lysophospholipase L1 (2-acylglycerophosphotidate, n-C14:1) (periplasm), EC 3.1.1.5
   1-tetradec-7-enoyl-sn-glycerol 3-phosphate + H2O -> Glycerol 3-phosphate + H+ + Tetradecenoate (n-C14:1)  (periplasm)
   Genes: WP_075587527.1

128. Phospholipase A1 (phosphatidylglycerol, n-C14:1) (periplasm)
   H2O + Phosphatidylglycerol (ditetradec-7-enoyl, n-C14:1) -> 2-Acyl-sn-glycero-3-phosphoglycerol (n-C14:1) + H+ + Tetradecenoate (n-C14:1)  (periplasm)
   Genes: WP_075586154.1

129. Phospholipase A2 (phosphatidylglycerol, n-C14:1) (periplasm)
   H2O + Phosphatidylglycerol (ditetradec-7-enoyl, n-C14:1) -> 1-Acyl-sn-glycero-3-phosphoglycerol (n-C14:1) + H+ + Tetradecenoate (n-C14:1)  (periplasm)
   Genes: WP_075586154.1

130. Lysophospholipase L1 (2-acylglycerophosphoglycerol, n-C14:1) (periplasm)
   1-Acyl-sn-glycero-3-phosphoglycerol (n-C14:1) + H2O -> Glycerophosphoglycerol + H+ + Tetradecenoate (n-C14:1)  (periplasm)
   Genes: WP_075587527.1

131. Cardiolipin synthase (periplasmic, n-C16:0)
   2 Phosphatidylglycerol (dihexadecanoyl, n-C16:0) <-> Cardiolipin (tetrahexadecanoyl, n-C16:0) + Glycerol  (periplasm)
   Genes: WP_075587796.1 or WP_075588103.1 or WP_083633964.1

132. Cardiolipin hydrolase (periplasm, n-C16:0)
   Cardiolipin (tetrahexadecanoyl, n-C16:0) + H2O -> H+ + 1,2-dihexadecanoyl-sn-glycerol 3-phosphate + Phosphatidylglycerol (dihexadecanoyl, n-C16:0)  (periplasm)

133. Phospholipase A1 (phosphatidate, n-C16:0) (periplasm), EC 3.1.1.32
   H2O + 1,2-dihexadecanoyl-sn-glycerol 3-phosphate -> 2-hexadecanoyl-sn-glycerol 3-phosphate + Hexadecanoate (n-C16:0)  (periplasm)
   Genes: WP_075586154.1

134. Phospholipase A2 (phosphatidate, n-C16:0) (periplasm), EC 3.1.1.4
   H2O + 1,2-dihexadecanoyl-sn-glycerol 3-phosphate -> 1-hexadecanoyl-sn-glycerol 3-phosphate + H+ + Hexadecanoate (n-C16:0)  (periplasm)
   Genes: WP_075586154.1

135. Lysophospholipase L1 (2-acylglycerophosphotidate, n-C16:0) (periplasm), EC 3.1.1.5
   1-hexadecanoyl-sn-glycerol 3-phosphate + H2O -> Glycerol 3-phosphate + H+ + Hexadecanoate (n-C16:0)  (periplasm)
   Genes: WP_075587527.1

136. Phospholipase A1 (phosphatidylglycerol, n-C16:0) (periplasm)
   H2O + Phosphatidylglycerol (dihexadecanoyl, n-C16:0) -> 2-Acyl-sn-glycero-3-phosphoglycerol (n-C16:0) + H+ + Hexadecanoate (n-C16:0)  (periplasm)
   Genes: WP_075586154.1

137. Phospholipase A2 (phosphatidylglycerol, n-C16:0) (periplasm)
   H2O + Phosphatidylglycerol (dihexadecanoyl, n-C16:0) -> 1-Acyl-sn-glycero-3-phosphoglycerol (n-C16:0) + H+ + Hexadecanoate (n-C16:0)  (periplasm)
   Genes: WP_075586154.1

138. Lysophospholipase L1 (2-acylglycerophosphoglycerol, n-C16:0) (periplasm)
   1-Acyl-sn-glycero-3-phosphoglycerol (n-C16:0) + H2O -> Glycerophosphoglycerol + H+ + Hexadecanoate (n-C16:0)  (periplasm)
   Genes: WP_075587527.1

139. Cardiolipin synthase (periplasmic, n-C16:1)
   2 Phosphatidylglycerol (dihexadec-9-enoyl, n-C16:1) <-> Cardiolipin (tetrahexadec-9-enoyl, n-C16:1) + Glycerol  (periplasm)
   Genes: WP_075587796.1 or WP_075588103.1 or WP_083633964.1

140. Cardiolipin hydrolase (periplasm, n-C16:1)
   Cardiolipin (tetrahexadec-9-enoyl, n-C16:1) + H2O -> H+ + 1,2-dihexadec-9-enoyl-sn-glycerol 3-phosphate + Phosphatidylglycerol (dihexadec-9-enoyl, n-C16:1)  (periplasm)

141. Phospholipase A1 (phosphatidate, n-C16:1) (periplasm)
   H2O + 1,2-dihexadec-9-enoyl-sn-glycerol 3-phosphate -> 2-hexadec-9-enoyl-sn-glycerol 3-phosphate + Hexadecenoate (n-C16:1)  (periplasm)
   Genes: WP_075586154.1

142. Phospholipase A2 (phosphatidate, n-C16:1) (periplasm)
   H2O + 1,2-dihexadec-9-enoyl-sn-glycerol 3-phosphate -> 1-hexadec-9-enoyl-sn-glycerol 3-phosphate + H+ + Hexadecenoate (n-C16:1)  (periplasm)
   Genes: WP_075586154.1

143. Lysophospholipase L1 (2-acylglycerophosphotidate, n-C16:1) (periplasm)
   1-hexadec-9-enoyl-sn-glycerol 3-phosphate + H2O -> Glycerol 3-phosphate + H+ + Hexadecenoate (n-C16:1)  (periplasm)
   Genes: WP_075587527.1

144. Phospholipase A1 (phosphatidylglycerol, n-C16:1) (periplasm)
   H2O + Phosphatidylglycerol (dihexadec-9-enoyl, n-C16:1) -> 2-Acyl-sn-glycero-3-phosphoglycerol (n-C16:1) + H+ + Hexadecenoate (n-C16:1)  (periplasm)
   Genes: WP_075586154.1

145. Phospholipase A2 (phosphatidylglycerol, n-C16:1) (periplasm)
   H2O + Phosphatidylglycerol (dihexadec-9-enoyl, n-C16:1) -> 1-Acyl-sn-glycero-3-phosphoglycerol (n-C16:1) + H+ + Hexadecenoate (n-C16:1)  (periplasm)
   Genes: WP_075586154.1

146. Lysophospholipase L1 (2-acylglycerophosphoglycerol, n-C16:1) (periplasm)
   1-Acyl-sn-glycero-3-phosphoglycerol (n-C16:1) + H2O -> Glycerophosphoglycerol + H+ + Hexadecenoate (n-C16:1)  (periplasm)
   Genes: WP_075587527.1

147. Cardiolipin synthase (periplasmic, n-C18:0)
   2 Phosphatidylglycerol (dioctadecanoyl, n-C18:0) <-> Cardiolipin (tetraoctadecanoyl, n-C18:0) + Glycerol  (periplasm)
   Genes: WP_075587796.1 or WP_075588103.1 or WP_083633964.1

148. Cardiolipin hydrolase (periplasm, n-C18:0)
   Cardiolipin (tetraoctadecanoyl, n-C18:0) + H2O -> H+ + 1,2-dioctadecanoyl-sn-glycerol 3-phosphate + Phosphatidylglycerol (dioctadecanoyl, n-C18:0)  (periplasm)

149. Phospholipase A1 (phosphatidate, n-C18:0) (periplasm), EC 3.1.1.32
   H2O + 1,2-dioctadecanoyl-sn-glycerol 3-phosphate -> 2-octadecanoyl-sn-glycerol 3-phosphate + Octadecanoate (n-C18:0)  (periplasm)
   Genes: WP_075586154.1

150. Phospholipase A2 (phosphatidate, n-C18:0) (periplasm), EC 3.1.1.4
   H2O + 1,2-dioctadecanoyl-sn-glycerol 3-phosphate -> 1-octadecanoyl-sn-glycerol 3-phosphate + H+ + Octadecanoate (n-C18:0)  (periplasm)
   Genes: WP_075586154.1

151. Lysophospholipase L1 (2-acylglycerophosphotidate, n-C18:0) (periplasm), EC 3.1.1.5
   1-octadecanoyl-sn-glycerol 3-phosphate + H2O -> Glycerol 3-phosphate + H+ + Octadecanoate (n-C18:0)  (periplasm)
   Genes: WP_075587527.1

152. Phospholipase A1 (phosphatidylglycerol, n-C18:0) (periplasm)
   H2O + Phosphatidylglycerol (dioctadecanoyl, n-C18:0) -> 2-Acyl-sn-glycero-3-phosphoglycerol (n-C18:0) + H+ + Octadecanoate (n-C18:0)  (periplasm)
   Genes: WP_075586154.1

153. Phospholipase A2 (phosphatidylglycerol, n-C18:0) (periplasm)
   H2O + Phosphatidylglycerol (dioctadecanoyl, n-C18:0) -> 1-Acyl-sn-glycero-3-phosphoglycerol (n-C18:0) + H+ + Octadecanoate (n-C18:0)  (periplasm)
   Genes: WP_075586154.1

154. Lysophospholipase L1 (2-acylglycerophosphoglycerol, n-C18:0) (periplasm)
   1-Acyl-sn-glycero-3-phosphoglycerol (n-C18:0) + H2O -> Glycerophosphoglycerol + H+ + Octadecanoate (n-C18:0)  (periplasm)
   Genes: WP_075587527.1

155. Cardiolipin synthase (periplasmic, n-C18:1)
   2 Phosphatidylglycerol (dioctadec-11-enoyl, n-C18:1) <-> Cardiolipin (tetraoctadec-11-enoyl, n-C18:1) + Glycerol  (periplasm)
   Genes: WP_075587796.1 or WP_075588103.1 or WP_083633964.1

156. Cardiolipin hydrolase (periplasm, n-C18:1)
   Cardiolipin (tetraoctadec-11-enoyl, n-C18:1) + H2O -> H+ + 1,2-dioctadec-11-enoyl-sn-glycerol 3-phosphate + Phosphatidylglycerol (dioctadec-11-enoyl, n-C18:1)  (periplasm)

157. Phospholipase A1 (phosphatidate, n-C18:1) (periplasm)
   H2O + 1,2-dioctadec-11-enoyl-sn-glycerol 3-phosphate -> 2-octadec-11-enoyl-sn-glycerol 3-phosphate + Octadecenoate (n-C18:1)  (periplasm)
   Genes: WP_075586154.1

158. Phospholipase A2 (phosphatidate, n-C18:1) (periplasm)
   H2O + 1,2-dioctadec-11-enoyl-sn-glycerol 3-phosphate -> 1-octadec-11-enoyl-sn-glycerol 3-phosphate + H+ + Octadecenoate (n-C18:1)  (periplasm)
   Genes: WP_075586154.1

159. Lysophospholipase L1 (2-acylglycerophosphotidate, n-C18:1) (periplasm)
   1-octadec-11-enoyl-sn-glycerol 3-phosphate + H2O -> Glycerol 3-phosphate + H+ + Octadecenoate (n-C18:1)  (periplasm)
   Genes: WP_075587527.1

160. Phospholipase A1 (phosphatidylglycerol, n-C18:1) (periplasm)
   H2O + Phosphatidylglycerol (dioctadec-11-enoyl, n-C18:1) -> 2-Acyl-sn-glycero-3-phosphoglycerol (n-C18:1) + H+ + Octadecenoate (n-C18:1)  (periplasm)
   Genes: WP_075586154.1

161. Phospholipase A2 (phosphatidylglycerol, n-C18:1) (periplasm)
   H2O + Phosphatidylglycerol (dioctadec-11-enoyl, n-C18:1) -> 1-Acyl-sn-glycero-3-phosphoglycerol (n-C18:1) + H+ + Octadecenoate (n-C18:1)  (periplasm)
   Genes: WP_075586154.1

162. Lysophospholipase L1 (2-acylglycerophosphoglycerol, n-C18:1) (periplasm)
   1-Acyl-sn-glycero-3-phosphoglycerol (n-C18:1) + H2O -> Glycerophosphoglycerol + H+ + Octadecenoate (n-C18:1)  (periplasm)
   Genes: WP_075587527.1

163. Phosphatidylglycerol phosphate phosphatase (periplasm, n-C14:0)
   H2O + Phosphatidylglycerophosphate (ditetradecanoyl, n-C14:0) -> Phosphatidylglycerol (ditetradecanoyl, n-C14:0) + Phosphate  (periplasm)
   Genes: WP_075586152.1

164. Phosphatidylglycerol phosphate phosphatase (periplasm, n-C14:1)
   H2O + Phosphatidylglycerophosphate (ditetradec-7-enoyl, n-C14:1) -> Phosphatidylglycerol (ditetradec-7-enoyl, n-C14:1) + Phosphate  (periplasm)
   Genes: WP_075586152.1

165. Phosphatidylglycerol phosphate phosphatase (periplasm, n-C16:0), EC 3.1.3.27
   H2O + Phosphatidylglycerophosphate (dihexadecanoyl, n-C16:0) -> Phosphatidylglycerol (dihexadecanoyl, n-C16:0) + Phosphate  (periplasm)
   Genes: WP_075586152.1

166. Phosphatidylglycerol phosphate phosphatase (periplasm, n-C16:1), EC 3.1.3.27
   H2O + Phosphatidylglycerophosphate (dihexadec-9-enoyl, n-C16:1) -> Phosphatidylglycerol (dihexadec-9-enoyl, n-C16:1) + Phosphate  (periplasm)
   Genes: WP_075586152.1

167. Phosphatidylglycerol phosphate phosphatase (periplasm, n-C18:0), EC 3.1.3.27
   H2O + Phosphatidylglycerophosphate (dioctadecanoyl, n-C18:0) -> Phosphatidylglycerol (dioctadecanoyl, n-C18:0) + Phosphate  (periplasm)
   Genes: WP_075586152.1

168. Phosphatidylglycerol phosphate phosphatase (periplasm, n-C18:1), EC 3.1.3.27
   H2O + Phosphatidylglycerophosphate (dioctadec-11-enoyl, n-C18:1) -> Phosphatidylglycerol (dioctadec-11-enoyl, n-C18:1) + Phosphate  (periplasm)
   Genes: WP_075586152.1

169. Phospholipase A1 (phosphatidylethanolamine, n-C12:0) (periplasm)
   H2O + Phosphatidylethanolamine (didodecanoyl, n-C12:0) -> 2-Acyl-sn-glycero-3-phosphoethanolamine (n-C12:0) + Dodecanoate (n-C12:0) + H+  (periplasm)
   Genes: WP_075586154.1

170. Phospholipase A1 (phosphatidylethanolamine, n-C14:0) (periplasm)
   H2O + Phosphatidylethanolamine (ditetradecanoyl, n-C14:0) -> 2-Acyl-sn-glycero-3-phosphoethanolamine (n-C14:0) + H+ + Tetradecanoate (n-C14:0)  (periplasm)
   Genes: WP_075586154.1

171. Phospholipase A1 (phosphatidylethanolamine, n-C14:1) (periplasm)
   H2O + Phosphatidylethanolamine (ditetradec-7-enoyl, n-C14:1) -> 2-Acyl-sn-glycero-3-phosphoethanolamine (n-C14:1) + H+ + Tetradecenoate (n-C14:1)  (periplasm)
   Genes: WP_075586154.1

172. Phospholipase A1 (phosphatidylethanolamine, n-C16:0) (periplasm), EC 3.1.1.32
   H2O + Phosphatidylethanolamine (dihexadecanoyl, n-C16:0) -> 2-Acyl-sn-glycero-3-phosphoethanolamine (n-C16:0) + H+ + Hexadecanoate (n-C16:0)  (periplasm)
   Genes: WP_075586154.1

173. Phospholipase A1 (phosphatidylethanolamine, n-C16:1) (periplasm)
   H2O + Phosphatidylethanolamine (dihexadec-9enoyl, n-C16:1) -> 2-Acyl-sn-glycero-3-phosphoethanolamine (n-C16:1) + H+ + Hexadecenoate (n-C16:1)  (periplasm)
   Genes: WP_075586154.1

174. Phospholipase A1 (phosphatidylethanolamine, n-C18:0) (periplasm), EC 3.1.1.32
   H2O + Phosphatidylethanolamine (dioctadecanoyl, n-C18:0) -> 2-Acyl-sn-glycero-3-phosphoethanolamine (n-C18:0) + H+ + Octadecanoate (n-C18:0)  (periplasm)
   Genes: WP_075586154.1

175. Phospholipase A1 (phosphatidylethanolamine, n-C18:1) (periplasm)
   H2O + Phosphatidylethanolamine (dioctadec-11-enoyl, n-C18:1) -> 2-Acyl-sn-glycero-3-phosphoethanolamine (n-C18:1) + H+ + Octadecenoate (n-C18:1)  (periplasm)
   Genes: WP_075586154.1

176. Phospholipase A2 (phosphatidylethanolamine, n-C12:0) (periplasm)
   H2O + Phosphatidylethanolamine (didodecanoyl, n-C12:0) -> 1-Acyl-sn-glycero-3-phosphoethanolamine (n-C12:0) + Dodecanoate (n-C12:0) + H+  (periplasm)
   Genes: WP_075586154.1

177. Lysophospholipase L1 (2-acylglycerophosphoethanolamine, n-C12:0) (periplasm)
   1-Acyl-sn-glycero-3-phosphoethanolamine (n-C12:0) + H2O -> Dodecanoate (n-C12:0) + Sn-Glycero-3-phosphoethanolamine + H+  (periplasm)
   Genes: WP_075587527.1

178. Phospholipase A2 (phosphatidylethanolamine, n-C14:0) (periplasm)
   H2O + Phosphatidylethanolamine (ditetradecanoyl, n-C14:0) -> 1-Acyl-sn-glycero-3-phosphoethanolamine (n-C14:0) + H+ + Tetradecanoate (n-C14:0)  (periplasm)
   Genes: WP_075586154.1

179. Lysophospholipase L1 (2-acylglycerophosphoethanolamine, n-C14:0) (periplasm)
   1-Acyl-sn-glycero-3-phosphoethanolamine (n-C14:0) + H2O -> Sn-Glycero-3-phosphoethanolamine + H+ + Tetradecanoate (n-C14:0)  (periplasm)
   Genes: WP_075587527.1

180. Phospholipase A2 (phosphatidylethanolamine, n-C14:1) (periplasm)
   H2O + Phosphatidylethanolamine (ditetradec-7-enoyl, n-C14:1) -> 1-Acyl-sn-glycero-3-phosphoethanolamine (n-C14:1) + H+ + Tetradecenoate (n-C14:1)  (periplasm)
   Genes: WP_075586154.1

181. Lysophospholipase L1 (2-acylglycerophosphoethanolamine, n-C14:1) (periplasm)
   1-Acyl-sn-glycero-3-phosphoethanolamine (n-C14:1) + H2O -> Sn-Glycero-3-phosphoethanolamine + H+ + Tetradecenoate (n-C14:1)  (periplasm)
   Genes: WP_075587527.1

182. Phospholipase A2 (phosphatidylethanolamine, n-C16:0) (periplasm)
   H2O + Phosphatidylethanolamine (dihexadecanoyl, n-C16:0) -> 1-Acyl-sn-glycero-3-phosphoethanolamine (n-C16:0) + H+ + Hexadecanoate (n-C16:0)  (periplasm)
   Genes: WP_075586154.1

183. Lysophospholipase L1 (2-acylglycerophosphoethanolamine, n-C16:0) (periplasm)
   1-Acyl-sn-glycero-3-phosphoethanolamine (n-C16:0) + H2O -> Sn-Glycero-3-phosphoethanolamine + H+ + Hexadecanoate (n-C16:0)  (periplasm)
   Genes: WP_075587527.1

184. Phospholipase A2 (phosphatidylethanolamine, n-C16:1) (periplasm)
   H2O + Phosphatidylethanolamine (dihexadec-9enoyl, n-C16:1) -> 1-Acyl-sn-glycero-3-phosphoethanolamine (n-C16:1) + H+ + Hexadecenoate (n-C16:1)  (periplasm)
   Genes: WP_075586154.1

185. Lysophospholipase L1 (2-acylglycerophosphoethanolamine, n-C16:1) (periplasm)
   1-Acyl-sn-glycero-3-phosphoethanolamine (n-C16:1) + H2O -> Sn-Glycero-3-phosphoethanolamine + H+ + Hexadecenoate (n-C16:1)  (periplasm)
   Genes: WP_075587527.1

186. Phospholipase A2 (phosphatidylethanolamine, n-C18:0) (periplasm)
   H2O + Phosphatidylethanolamine (dioctadecanoyl, n-C18:0) -> 1-Acyl-sn-glycero-3-phosphoethanolamine (n-C18:0) + H+ + Octadecanoate (n-C18:0)  (periplasm)
   Genes: WP_075586154.1

187. Lysophospholipase L1 (2-acylglycerophosphoethanolamine, n-C18:0) (periplasm)
   1-Acyl-sn-glycero-3-phosphoethanolamine (n-C18:0) + H2O -> Sn-Glycero-3-phosphoethanolamine + H+ + Octadecanoate (n-C18:0)  (periplasm)
   Genes: WP_075587527.1

188. Phospholipase A2 (phosphatidylethanolamine, n-C18:1) (periplasm)
   H2O + Phosphatidylethanolamine (dioctadec-11-enoyl, n-C18:1) -> 1-Acyl-sn-glycero-3-phosphoethanolamine (n-C18:1) + H+ + Octadecenoate (n-C18:1)  (periplasm)
   Genes: WP_075586154.1

189. Lysophospholipase L1 (2-acylglycerophosphoethanolamine, n-C18:1) (periplasm)
   1-Acyl-sn-glycero-3-phosphoethanolamine (n-C18:1) + H2O -> Sn-Glycero-3-phosphoethanolamine + H+ + Octadecenoate (n-C18:1)  (periplasm)
   Genes: WP_075587527.1